Arginine biosynthesis in Succinivibrio dextrinosolvens ASCUSBF53

Genome GCF_016747875.1 (Gammaproteobacteria); 10 of 12 orthologous groups present.

- ArgA, N-acetylglutamate synthase (COG1246; EC 2.3.1.1): JKJ12_RS01550 (WP_078927846.1, 151 aa), JKJ12_RS07435 (WP_202107846.1, 134 aa), JKJ12_RS07445 (WP_031492766.1, 218 aa)
  L-glutamate + acetyl-CoA = N-acetyl-L-glutamate + CoA + H(+)
- ArgB, N-acetylglutamate kinase (COG0548; EC 2.7.2.8): JKJ12_RS07450 (WP_202107848.1, 253 aa)
  N-acetyl-L-glutamate + ATP = N-acetyl-L-glutamyl 5-phosphate + ADP
- ArgC, N-acetyl-gamma-glutamylphosphate reductase (COG0002; EC 1.2.1.38): JKJ12_RS07455 (WP_078928539.1, 334 aa)
  N-acetyl-L-glutamate 5-semialdehyde + phosphate + NADP(+) = N-acetyl-L-glutamyl 5-phosphate + NADPH + H(+)
- ArgD, Acetylornithine aminotransferase (COG4992; EC 2.6.1.11;EC 2.6.1.17): JKJ12_RS07440 (WP_202107847.1, 402 aa)
  N(2)-acetyl-L-ornithine + 2-oxoglutarate = N-acetyl-L-glutamate 5-semialdehyde + L-glutamate; N-succinyl-(2S,6S)-2,6-diaminopimelate + 2-oxoglutarate = (S)-2-succinylamino-6-oxoheptanedioate + L-glutamate
- ArgE, Acetylornithine deacetylase (COG0624; EC 3.5.1.16): JKJ12_RS03610 (WP_202108769.1, 376 aa), JKJ12_RS07425 (WP_202107844.1, 388 aa)
  N(2)-acetyl-L-ornithine + H2O = L-ornithine + acetate
- CarA, Carbamoylphosphate synthase small subunit (COG0505; EC 6.3.5.5): JKJ12_RS09950 (WP_031491218.1, 379 aa)
  hydrogencarbonate + L-glutamine + 2 ATP + H2O = carbamoyl phosphate + L-glutamate + 2 ADP + phosphate + 2 H(+)
- CarB, Carbamoylphosphate synthase large subunit (COG0458; EC 6.3.5.5): JKJ12_RS09955 (WP_202108161.1, 1077 aa)
  hydrogencarbonate + L-glutamine + 2 ATP + H2O = carbamoyl phosphate + L-glutamate + 2 ADP + phosphate + 2 H(+)
- ArgF, Ornithine carbamoyltransferase (COG0078; EC 2.1.3.3): JKJ12_RS01355 (WP_202108500.1, 302 aa)
  carbamoyl phosphate + L-ornithine = L-citrulline + phosphate + H(+)
- ArgG, Argininosuccinate synthase (COG0137; EC 6.3.4.5): JKJ12_RS01360 (WP_202108501.1, 409 aa)
  L-citrulline + L-aspartate + ATP = 2-(N(omega)-L-arginino)succinate + AMP + diphosphate + H(+)
- ArgH, Argininosuccinate lyase (COG0165; EC 4.3.2.1): JKJ12_RS01365 (WP_202109067.1, 459 aa)
  2-(N(omega)-L-arginino)succinate = fumarate + L-arginine
Not found in this genome: ArgJ (COG1364), ArgD (COG0160)
